A KEGG organism pathway
Organism: Nosocomiicoccus massiliensis (Prokaryotes > Bacteria > Bacilli > Nosocomiicoccus)
The steps and any description are KEGG's general ones. This genome's genes are matched to them by orthology.

[Reaction sequence 1]
1) Phosphoenolpyruvate + D-Erythrose 4-phosphate => 2-Dehydro-3-deoxy-D-arabino-heptonate 7-phosphate. Phosphoenolpyruvate + D-Erythrose 4-phosphate + H2O <=> 2-Dehydro-3-deoxy-D-arabino-heptonate 7-phosphate + Orthophosphate (R01826, EC 2.5.1.54). Catalysed by 3-deoxy-7-phosphoheptulonate synthase: aroF (CJ229_006535).
2) 2-Dehydro-3-deoxy-D-arabino-heptonate 7-phosphate => 3-Dehydroquinate. 2-Dehydro-3-deoxy-D-arabino-heptonate 7-phosphate <=> 3-Dehydroquinate + Orthophosphate (R03083, EC 4.2.3.4). Catalysed by 3-dehydroquinate synthase: CJ229_001975.
3) 3-Dehydroquinate <=> 3-Dehydroshikimate. 3-Dehydroquinate <=> 3-Dehydroshikimate + H2O (R03084, EC 4.2.1.10). Catalysed by 3-dehydroquinate dehydratase I: aroD (CJ229_008085).
4) 3-Dehydroshikimate <=> Shikimate. Shikimate + NADP+ <=> 3-Dehydroshikimate + NADPH + H+ (R02413, EC 1.1.1.25). Catalysed by shikimate dehydrogenase: aroE (CJ229_001340).
5) Shikimate => Shikimate 3-phosphate. ATP + Shikimate <=> ADP + Shikimate 3-phosphate (R02412, EC 2.7.1.71). Catalysed by shikimate kinase: CJ229_001680.
6) Shikimate 3-phosphate <=> 5-O-(1-Carboxyvinyl)-3-phosphoshikimate. Phosphoenolpyruvate + Shikimate 3-phosphate <=> Orthophosphate + 5-O-(1-Carboxyvinyl)-3-phosphoshikimate (R03460, EC 2.5.1.19). Catalysed by 3-phosphoshikimate 1-carboxyvinyltransferase: aroA (CJ229_001980).
7) 5-O-(1-Carboxyvinyl)-3-phosphoshikimate => Chorismate. 5-O-(1-Carboxyvinyl)-3-phosphoshikimate <=> Chorismate + Orthophosphate (R01714, EC 4.2.3.5). Catalysed by chorismate synthase: aroC (CJ229_001970).

[Further reactions]
Indoleglycerol phosphate <=> L-Tryptophan. L-Serine + Indoleglycerol phosphate <=> L-Tryptophan + D-Glyceraldehyde 3-phosphate + H2O (R02722, EC 4.2.1.20). Catalysed by tryptophan synthase beta chain: trpB (CJ229_002265).
Phenylpyruvate <=> L-Phenylalanine. L-Phenylalanine + 2-Oxoglutarate <=> Phenylpyruvate + L-Glutamate (R00694, EC 2.6.1.1). Catalysed by aspartate aminotransferase: CJ229_002040.
3-(4-Hydroxyphenyl)pyruvate <=> L-Tyrosine. L-Tyrosine + 2-Oxoglutarate <=> 3-(4-Hydroxyphenyl)pyruvate + L-Glutamate (R00734, EC 2.6.1.1). Catalysed by aspartate aminotransferase: CJ229_002040.
Indoleglycerol phosphate <=> Indole. Indoleglycerol phosphate <=> Indole + D-Glyceraldehyde 3-phosphate (R02340, EC 4.2.1.20). Catalysed by tryptophan synthase beta chain: trpB.
Indole => L-Tryptophan. L-Serine + Indole <=> L-Tryptophan + H2O (R00674, EC 4.2.1.20). Catalysed by tryptophan synthase beta chain: trpB.

Name of this pathway: Phenylalanine, tyrosine and tryptophan biosynthesis - Nosocomiicoccus massiliensis
KEGG pathway nmy00400
Class: Metabolism > Amino acid metabolism

[Modules complete in this genome]
Shikimate pathway, phosphoenolpyruvate + erythrose-4P => chorismate (M00022)
